Cysteine and methionine metabolism - Mirounga leonina (Southern elephant seal)
KEGG pathway mlx00270
Organism: Mirounga leonina (Southern elephant seal) (Eukaryotes > Animals > Mammals > Carnivora)
Projected from a reference pathway through KEGG orthologs, so not all of it need apply to this organism.
Class: Metabolism > Amino acid metabolism

Cysteine and methionine are sulfur-containing amino acids. Cysteine is synthesized from serine through different pathways in different organism groups. In bacteria and plants, cysteine is converted from serine (via acetylserine) by transfer of hydrogen sulfide. In animals, methionine-derived homocysteine is used as sulfur source and its condensation product with serine (cystathionine) is converted to cysteine. Cysteine is metabolized to pyruvate in multiple routes. Methionine is an essential amino acid, which animals cannot synthesize. In bacteria and plants, methionine is synthesized from aspartate. S-Adenosylmethionine (SAM), synthesized from methionine and ATP, is a methyl group donor in many important transfer reactions including DNA methylation for regulation of gene expression. SAM may also be used to regenerate methionine in the methionine salvage pathway.

Methionine salvage pathway (module M00034, complete in this genome)
Step 1: L-Methionine => S-Adenosyl-L-methionine. Orthophosphate + Diphosphate + S-Adenosyl-L-methionine <=> ATP + L-Methionine + H2O (R00177, EC 2.5.1.6). Catalysed by S-adenosylmethionine synthetase: MAT2A (118007912), MAT2B (118016436), MAT1A (118022258).
Step 2: S-Adenosyl-L-methionine => S-Adenosylmethioninamine. S-Adenosyl-L-methionine + H+ <=> S-Adenosylmethioninamine + CO2 (R00178, EC 4.1.1.50). Catalysed by S-adenosylmethionine decarboxylase: AMD1 (118001603).
Step 3: S-Adenosylmethioninamine => 5'-Methylthioadenosine. S-Adenosylmethioninamine + Putrescine <=> 5'-Methylthioadenosine + Spermidine (R01920, EC 2.5.1.16). Catalysed by spermidine synthase: SRM (118020012).
Step 4: 5'-Methylthioadenosine => 5-Methylthio-D-ribose. Reaction R01401. No gene is listed for this step.
Step 5: 5-Methylthio-D-ribose => S-Methyl-5-thio-D-ribose 1-phosphate. Reaction R04143. No gene is listed for this step.
- Alternative to steps 4-5: 5'-Methylthioadenosine => S-Methyl-5-thio-D-ribose 1-phosphate. 5'-Methylthioadenosine + Orthophosphate <=> Adenine + S-Methyl-5-thio-D-ribose 1-phosphate (R01402, EC 2.4.2.28). Catalysed by 5'-methylthioadenosine phosphorylase: MTAP (118018067); purine-nucleoside/S-methyl-5'-thioadenosine phosphorylase / adenosine deaminase: LACC1 (118009395).
Step 6: S-Methyl-5-thio-D-ribose 1-phosphate <=> S-Methyl-5-thio-D-ribulose 1-phosphate (R04420, EC 5.3.1.23). Catalysed by methylthioribose-1-phosphate isomerase: MRI1 (118005006).
Step 7: S-Methyl-5-thio-D-ribulose 1-phosphate => 2,3-Diketo-5-methylthiopentyl-1-phosphate. S-Methyl-5-thio-D-ribulose 1-phosphate <=> 2,3-Diketo-5-methylthiopentyl-1-phosphate + H2O (R07392, EC 4.2.1.109). Catalysed by methylthioribulose-1-phosphate dehydratase: APIP (118015756).
Step 8: 2,3-Diketo-5-methylthiopentyl-1-phosphate => 2-Hydroxy-3-keto-5-methylthiopentenyl-1-phosphate. Reaction R07393. No gene is listed for this step.
Step 9: 2-Hydroxy-3-keto-5-methylthiopentenyl-1-phosphate => 1,2-Dihydroxy-5-(methylthio)pent-1-en-3-one. Reaction R07394. No gene is listed for this step.
- Alternative to steps 8-9: 2,3-Diketo-5-methylthiopentyl-1-phosphate => 1,2-Dihydroxy-5-(methylthio)pent-1-en-3-one. 2,3-Diketo-5-methylthiopentyl-1-phosphate + H2O <=> 1,2-Dihydroxy-5-(methylthio)pent-1-en-3-one + Orthophosphate (R07395, EC 3.1.3.77). Catalysed by enolase-phosphatase E1: ENOPH1 (118010396).
Step 10: 1,2-Dihydroxy-5-(methylthio)pent-1-en-3-one => 4-Methylthio-2-oxobutanoic acid. 1,2-Dihydroxy-5-(methylthio)pent-1-en-3-one + Oxygen <=> 4-Methylthio-2-oxobutanoic acid + Formate (R07364, EC 1.13.11.54). Catalysed by 1,2-dihydroxy-3-keto-5-methylthiopentene dioxygenase: 118007285, 118007344.
Step 11: 4-Methylthio-2-oxobutanoic acid => L-Methionine. 4-Methylthio-2-oxobutanoic acid + L-Glutamate <=> L-Methionine + 2-Oxoglutarate (R07396, EC 2.6.1.5). Catalysed by tyrosine aminotransferase: TAT (118023597).

Methionine degradation (module M00035, complete in this genome)
Step 1: L-Methionine => S-Adenosyl-L-methionine. Reaction R00177 (MAT2A, MAT2B, MAT1A), as in step 1 of module M00034.
Step 2: S-Adenosyl-L-methionine => S-Adenosyl-L-homocysteine. S-Adenosyl-L-methionine + DNA cytosine <=> S-Adenosyl-L-homocysteine + 5-Methylcytosine in DNA (R04858, EC 2.1.1.37). Catalysed by DNA (cytosine-5)-methyltransferase 1: DNMT1 (118006055); DNA (cytosine-5)-methyltransferase 3: DNMT3A (118007659); DNA (cytosine-5)-methyltransferase 3B: DNMT3B (118011328).
Step 3: S-Adenosyl-L-homocysteine => L-Homocysteine. S-Adenosyl-L-homocysteine + H2O <=> Adenosine + L-Homocysteine (R00192, EC 3.13.2.1). Catalysed by adenosylhomocysteinase: 118010681, AHCY (118011396), AHCYL1 (118019024), AHCYL2 (118021071).
Step 4: L-Serine + L-Homocysteine => L-Cystathionine. L-Serine + L-Homocysteine <=> L-Cystathionine + H2O (R01290, EC 4.2.1.22). Catalysed by cystathionine beta-synthase: CBS (118026969).

Further reactions
- L-Cystathionine => L-Homocysteine. L-Cystathionine + H2O <=> L-Homocysteine + Ammonia + Pyruvate (R01286, EC 4.4.1.13). Catalysed by kynurenine---oxoglutarate transaminase / cysteine-S-conjugate beta-lyase / glutamine---phenylpyruvate transaminase: KYAT1 (118017611), KYAT3 (118019175).
- L-Homocysteine => L-Methionine. 5-Methyltetrahydrofolate + L-Homocysteine <=> Tetrahydrofolate + L-Methionine (R00946, EC 2.1.1.13). Catalysed by 5-methyltetrahydrofolate--homocysteine methyltransferase: MTR (118012942).
- L-Cystathionine <=> L-Cysteine. L-Cystathionine + H2O <=> L-Cysteine + Ammonia + 2-Oxobutanoate (R01001, EC 4.4.1.1). Catalysed by cystathionine gamma-lyase: CTH (118019278).
- 4-Methylthio-2-oxobutanoic acid => L-Methionine. L-Methionine + H2O + Oxygen <=> 4-Methylthio-2-oxobutanoic acid + Ammonia + Hydrogen peroxide (R00648, EC 1.4.3.2). Catalysed by L-amino-acid oxidase: IL4I1 (117998280), 118019531.
- S-Adenosyl-L-methionine => S-Adenosyl-L-homocysteine. S-Adenosyl-L-methionine + Glycine <=> S-Adenosyl-L-homocysteine + Sarcosine (R00367, EC 2.1.1.20). Catalysed by glycine N-methyltransferase: GNMT (118000555).
- S-Adenosylmethioninamine => 5'-Methylthioadenosine. S-Adenosylmethioninamine + Spermidine <=> 5'-Methylthioadenosine + Spermine (R02869, EC 2.5.1.22). Catalysed by spermine synthase: 118005364, SMS (118007648).
- 1,2-Dihydroxy-5-(methylthio)pent-1-en-3-one => 3-(Methylthio)propanoate. 1,2-Dihydroxy-5-(methylthio)pent-1-en-3-one + Oxygen <=> 3-(Methylthio)propanoate + Formate + CO (R07363, EC 1.13.11.53). Catalysed by 1,2-dihydroxy-3-keto-5-methylthiopentene dioxygenase: 118007285, 118007344.
- L-Homocysteine => L-Methionine. Betaine + L-Homocysteine <=> N,N-Dimethylglycine + L-Methionine (R02821, EC 2.1.1.5). Catalysed by betaine-homocysteine S-methyltransferase: BHMT (118017139).
- L-Homocysteine => L-Methionine. S-Methyl-L-methionine + L-Homocysteine <=> 2 L-Methionine (R11063, EC 2.1.1.10). Catalysed by homocysteine S-methyltransferase: BHMT2 (118016933).
- 2-Oxobutanoate <=> (S)-2-Aminobutanoate. (S)-2-Aminobutanoate + 2-Oxoglutarate <=> 2-Oxobutanoate + L-Glutamate (R10991, EC 2.6.1.42). Catalysed by branched-chain amino acid aminotransferase: BCAT2 (117998235), BCAT1 (118025575).
- (S)-2-Aminobutanoate => gamma-L-Glutamyl-L-2-aminobutyrate. ATP + L-Glutamate + (S)-2-Aminobutanoate <=> ADP + Orthophosphate + gamma-L-Glutamyl-L-2-aminobutyrate (R10993, EC 6.3.2.2). Catalysed by glutamate---cysteine ligase catalytic subunit: GCLC (118001480); glutamate---cysteine ligase regulatory subunit: GCLM (118019126).
- gamma-L-Glutamyl-L-2-aminobutyrate => Ophthalmate. ATP + gamma-L-Glutamyl-L-2-aminobutyrate + Glycine <=> ADP + Orthophosphate + Ophthalmate (R10994, EC 6.3.2.3). Catalysed by glutathione synthase: GSS (118011410).
- 2-Oxobutanoate <=> (S)-2-Aminobutanoate. L-Alanine + 2-Oxobutanoate <=> Pyruvate + (S)-2-Aminobutanoate (R10992, EC 2.6.1.44). Catalysed by alanine-glyoxylate transaminase / (R)-3-amino-2-methylpropionate-pyruvate transaminase: 118006359, 118006488.
- L-Cysteine <=> Pyruvate. L-Cysteine + H2O <=> Hydrogen sulfide + Pyruvate + Ammonia (R00782, EC 4.4.1.1, 4.4.1.13). Catalysed by kynurenine---oxoglutarate transaminase / cysteine-S-conjugate beta-lyase / glutamine---phenylpyruvate transaminase: KYAT1, KYAT3; cystathionine gamma-lyase: CTH.
- L-Cysteine => 3-Sulfino-L-alanine. L-Cysteine + Oxygen <=> 3-Sulfino-L-alanine (R00893, EC 1.13.11.20). Catalysed by cysteine dioxygenase: CDO1 (118016544).
- 3-Sulfino-L-alanine => 3-Sulfinylpyruvate. 3-Sulfino-L-alanine + 2-Oxoglutarate <=> 3-Sulfinylpyruvate + L-Glutamate (R02619, EC 2.6.1.1). Catalysed by aspartate aminotransferase, cytoplasmic: GOT1L1 (118009968), GOT1 (118024778); aspartate aminotransferase, mitochondrial: GOT2 (118023718).
- L-Cysteine <=> Mercaptopyruvate. L-Cysteine + 2-Oxoglutarate <=> Mercaptopyruvate + L-Glutamate (R00895, EC 2.6.1.3). Catalysed by cysteine transaminase: 118019396, 118019873, 118024573.
- Mercaptopyruvate => 3-Mercaptolactate. 3-Mercaptolactate + NAD+ <=> Mercaptopyruvate + NADH + H+ (R03104, EC 1.1.1.27). Catalysed by L-lactate dehydrogenase: 118001868, 118001986, 118004246, 118007607, LDHA (118015669), 118015671, 118020711, 118022267, 118024752, LDHB (118025586).
- Mercaptopyruvate => Pyruvate. Mercaptopyruvate + Thioredoxin <=> Hydrogen sulfide + Pyruvate + Thioredoxin disulfide (R03105, EC 2.8.1.2). Catalysed by thiosulfate/3-mercaptopyruvate sulfurtransferase: MPST (117998723), TST (117998725).
- L-Cysteine <=> Mercaptopyruvate. L-Cysteine + 2-Oxoglutarate <=> Mercaptopyruvate + Glutamate (R00896, EC 2.6.1.1). Catalysed by aspartate aminotransferase, cytoplasmic: GOT1L1, GOT1; aspartate aminotransferase, mitochondrial: GOT2.
- L-Cysteate <=> 3-Sulfopyruvate. L-Cysteate + 2-Oxoglutarate <=> 3-Sulfopyruvate + L-Glutamate (R02433, EC 2.6.1.1). Catalysed by aspartate aminotransferase, cytoplasmic: GOT1L1, GOT1; aspartate aminotransferase, mitochondrial: GOT2.
- L-Cystine => Thiocysteine. L-Cystine + H2O <=> Pyruvate + Ammonia + Thiocysteine (R02408, EC 4.4.1.1, 4.4.1.13). Catalysed by kynurenine---oxoglutarate transaminase / cysteine-S-conjugate beta-lyase / glutamine---phenylpyruvate transaminase: KYAT1, KYAT3; cystathionine gamma-lyase: CTH.
- L-Serine => Dehydroalanine. L-Serine <=> Dehydroalanine + H2O (R00590, EC 4.3.1.17). Catalysed by L-serine/L-threonine ammonia-lyase: SDS (118018500), SDSL (118018502).
- O-Phospho-L-serine <=> 3-Phosphonooxypyruvate. O-Phospho-L-serine + 2-Oxoglutarate <=> 3-Phosphonooxypyruvate + L-Glutamate (R04173, EC 2.6.1.52). Catalysed by phosphoserine aminotransferase: 118026262.
- 3-Phosphonooxypyruvate <=> 3-Phospho-D-glycerate. 3-Phospho-D-glycerate + NAD+ <=> 3-Phosphonooxypyruvate + NADH + H+ (R01513, EC 1.1.1.95). Catalysed by D-3-phosphoglycerate dehydrogenase / 2-oxoglutarate reductase: PHGDH (118000456).
- (2R)-3-Sulfolactate <=> 3-Sulfopyruvate. (2R)-3-Sulfolactate + NAD+ <=> 3-Sulfopyruvate + NADH + H+ (R07136, EC 1.1.1.37). Catalysed by malate dehydrogenase: MDH1 (118008069); malate dehydrogenase: MDH2 (117999471), 118017382, 118019439.

Compounds on the reference map, across all species
S-Adenosyl-L-methionine; S-Adenosyl-L-homocysteine; Pyruvate; L-Alanine; L-Aspartate; Glutathione; Sulfate; L-Serine; L-Methionine; Sulfite; L-Cysteine; 2-Oxobutanoate; L-Homocysteine; 5'-Methylthioadenosine; 3-Phospho-D-glycerate; L-Homoserine; Hydrogen sulfide; Methanethiol; L-Aspartate 4-semialdehyde; L-Cystine; L-Cysteate; 3-Sulfino-L-alanine; D-Cysteine; Mercaptopyruvate; O-Acetyl-L-serine; O-Phospho-L-serine; O-Acetyl-L-homoserine; O-Phospho-L-homoserine; O-Succinyl-L-homoserine; S-Adenosylmethioninamine; 4-Methylthio-2-oxobutanoic acid; 1-Aminocyclopropane-1-carboxylate; L-Homocystine; Thiocysteine; Dehydroalanine; L-Cystathionine; (S)-2-Aminobutanoate; L-Methionine S-oxide; 4-Phospho-L-aspartate; 5-Methylthio-D-ribose; N-Formylmethionine; 3-Phosphonooxypyruvate; S-Inosyl-L-homocysteine; S-Ribosyl-L-homocysteine; S-Methyl-5-thio-D-ribose 1-phosphate; S-Methyl-5-thio-D-ribulose 1-phosphate; Nicotianamine; Aminoacyl-L-methionine; S-Glutathionyl-L-cysteine; 3-Sulfinylpyruvate; 3-Sulfopyruvate; 3-Mercaptolactate; S-Sulfo-L-cysteine; Ethylene; 3-(Methylthio)propanoate; Sulfur dioxide; 1-Deoxy-D-xylulose 5-phosphate; HSO3-; (S)-3-Sulfolactate; (2R)-3-Sulfolactate; 1,2-Dihydroxy-5-(methylthio)pent-1-en-3-one; 2,3-Diketo-5-methylthiopentyl-1-phosphate; 2-Hydroxy-3-keto-5-methylthiopentenyl-1-phosphate; N-Acyl-L-homoserine lactone; 5'-S-Methyl-5'-thioinosine; gamma-L-Glutamyl-L-2-aminobutyrate; Ophthalmate; S-Methyl-1-thio-D-xylulose 5-phosphate

Modules complete in this genome
- Methionine degradation (M00035)
- Methionine salvage pathway (M00034)
- Cysteine biosynthesis, homocysteine + serine => cysteine (M00338)

Related pathways
- Glycolysis / Gluconeogenesis; Alanine, aspartate and glutamate metabolism; Glycine, serine and threonine metabolism; Valine, leucine and isoleucine biosynthesis; Taurine and hypotaurine metabolism; Glutathione metabolism; Pyruvate metabolism; Propanoate metabolism; Pantothenate and CoA biosynthesis; Terpenoid backbone biosynthesis; Sulfur metabolism
